Alzheimer disease - Bubalus bubalis (water buffalo) (part 2 of 2)
KEGG pathway bbub05010
Organism: Bubalus bubalis (water buffalo) (Eukaryotes > Animals > Mammals > Artiodactyla)
Derived from the reference map by orthology, which does not show that the pathway is active here.

## Genes
- TNF (102392112): tumor necrosis factor isoform X1 [K03156]
- TNFRSF1A (102398200): tumor necrosis factor receptor superfamily member 1A [K03158]
- TRAF2 (102395129): TNF receptor-associated factor 2 isoform X2 [K03173; EC 2.3.2.27]
- WNT1 (102403747): proto-oncogene Wnt-1 [K03209]
- EIF2S1 (102411180): eukaryotic translation initiation factor 2 subunit 1 [K03237]
- CAPN2 (102415122): calpain-2 [K03853; EC 3.4.22.53]
- ND1 (56055846): NADH dehydrogenase subunit 1 [K03878; EC 7.1.1.2]
- ND2 (56055849): NADH dehydrogenase subunit 2 [K03879; EC 7.1.1.2]
- ND3 (56055858): NADH dehydrogenase subunit 3 [K03880; EC 7.1.1.2]
- ND4 (56055839): NADH dehydrogenase subunit 4 [K03881; EC 7.1.1.2]
- ND4L (56055859): NADH dehydrogenase subunit 4L [K03882; EC 7.1.1.2]
- ND5 (56055862): NADH dehydrogenase subunit 5 [K03883; EC 7.1.1.2]
- ND6 (60338993): NADH dehydrogenase subunit 6 [K03884; EC 7.1.1.2]
- NDUFS1 (102405427): NADH-ubiquinone oxidoreductase 75 kDa subunit, mitochondrial [K03934; EC 7.1.1.2]
- NDUFS2 (102398319): NADH dehydrogenase [ubiquinone] iron-sulfur protein 2, mitochondrial [K03935; EC 7.1.1.2]
- NDUFS3 (102416108): NADH dehydrogenase [ubiquinone] iron-sulfur protein 3, mitochondrial [K03936; EC 7.1.1.2]
- NDUFS4 (102406585): NADH dehydrogenase [ubiquinone] iron-sulfur protein 4, mitochondrial [K03937]
- 102413806: NADH dehydrogenase (ubiquinone) Fe-S protein 4 [K03937]
- NDUFS5 (102399442): NADH dehydrogenase [ubiquinone] iron-sulfur protein 5 [K03938]
- NDUFS6 (102399952): NADH dehydrogenase [ubiquinone] iron-sulfur protein 6, mitochondrial [K03939]
- NDUFS7 (102410245): NADH dehydrogenase [ubiquinone] iron-sulfur protein 7, mitochondrial isoform X1 [K03940; EC 7.1.1.2]
- NDUFS8 (102404017): NADH dehydrogenase [ubiquinone] iron-sulfur protein 8, mitochondrial [K03941; EC 7.1.1.2]
- NDUFV1 (102392160): NADH dehydrogenase [ubiquinone] flavoprotein 1, mitochondrial [K03942; EC 7.1.1.2]
- NDUFV2 (102391135): LOW QUALITY PROTEIN: NADH dehydrogenase [ubiquinone] flavoprotein 2, mitochondrial [K03943; EC 7.1.1.2]
- 123329675: NADH dehydrogenase (ubiquinone) flavoprotein 2 [K03943; EC 7.1.1.2]
- 123465012: NADH dehydrogenase (ubiquinone) flavoprotein 2 [K03943; EC 7.1.1.2]
- NDUFV3 (102392551): NADH dehydrogenase [ubiquinone] flavoprotein 3, mitochondrial isoform X1 [K03944]
- NDUFA1 (102393322): NADH dehydrogenase [ubiquinone] 1 alpha subcomplex subunit 1 [K03945]
- 102397866: NADH dehydrogenase (ubiquinone) 1 alpha subcomplex subunit 1 [K03945]
- 102399339: NADH dehydrogenase (ubiquinone) 1 alpha subcomplex subunit 1 [K03945]
- 102403959: NADH dehydrogenase (ubiquinone) 1 alpha subcomplex subunit 1 [K03945]
- NDUFA2 (102400357): NADH dehydrogenase [ubiquinone] 1 alpha subcomplex subunit 2 [K03946]
- NDUFA3 (102407400): NADH dehydrogenase [ubiquinone] 1 alpha subcomplex subunit 3 [K03947]
- COXFA4 (102395667): cytochrome c oxidase subunit NDUFA4 [K03948]
- COXFA4L2 (102399223): NADH dehydrogenase [ubiquinone] 1 alpha subcomplex subunit 4-like 2 [K03948]
- 102414391: NADH dehydrogenase (ubiquinone) 1 alpha subcomplex subunit 4 [K03948]
- NDUFA5 (102410078): NADH dehydrogenase [ubiquinone] 1 alpha subcomplex subunit 5 isoform X1 [K03949]
- NDUFA6 (102406535): NADH dehydrogenase [ubiquinone] 1 alpha subcomplex subunit 6 [K03950]
- NDUFA7 (123466177): NADH dehydrogenase [ubiquinone] 1 alpha subcomplex subunit 7 [K03951]
- NDUFA8 (102397729): NADH dehydrogenase [ubiquinone] 1 alpha subcomplex subunit 8 [K03952]
- NDUFA9 (102410584): NADH dehydrogenase [ubiquinone] 1 alpha subcomplex subunit 9, mitochondrial [K03953]
- NDUFA10 (102411879): NADH dehydrogenase [ubiquinone] 1 alpha subcomplex subunit 10, mitochondrial isoform X1 [K03954]
- NDUFAB1 (102409907): acyl carrier protein, mitochondrial isoform X2 [K03955]
- NDUFA11 (102391367): NADH dehydrogenase [ubiquinone] 1 alpha subcomplex subunit 11 [K03956]
- NDUFB2 (102400746): NADH dehydrogenase [ubiquinone] 1 beta subcomplex subunit 2, mitochondrial [K03958]
- NDUFB3 (102411843): NADH dehydrogenase [ubiquinone] 1 beta subcomplex subunit 3 isoform X2 [K03959]
- NDUFB4 (102399781): NADH dehydrogenase [ubiquinone] 1 beta subcomplex subunit 4 [K03960]
- NDUFB5 (102397930): NADH dehydrogenase [ubiquinone] 1 beta subcomplex subunit 5, mitochondrial [K03961]
- NDUFB6 (102389346): NADH dehydrogenase [ubiquinone] 1 beta subcomplex subunit 6 [K03962]
- NDUFB7 (102397986): NADH dehydrogenase [ubiquinone] 1 beta subcomplex subunit 7 [K03963]
- NDUFB8 (102412674): NADH dehydrogenase [ubiquinone] 1 beta subcomplex subunit 8, mitochondrial isoform X2 [K03964]
- 123328312: NADH dehydrogenase (ubiquinone) 1 beta subcomplex subunit 8 [K03964]
- NDUFB9 (102405027): NADH dehydrogenase [ubiquinone] 1 beta subcomplex subunit 9 [K03965]
- NDUFB10 (102394658): NADH dehydrogenase [ubiquinone] 1 beta subcomplex subunit 10 [K03966]
- NDUFC1 (102396466): NADH dehydrogenase [ubiquinone] 1 subunit C1, mitochondrial [K03967]
- NDUFC2 (102407983): NADH dehydrogenase [ubiquinone] 1 subunit C2 [K03968]
- CHRM1 (102412288): muscarinic acetylcholine receptor M1 [K04129]
- CHRM3 (102400238): muscarinic acetylcholine receptor M3 isoform X1 [K04131]
- CHRM5 (102392076): muscarinic acetylcholine receptor M5 [K04133]
- PPP3CA (102400064): serine/threonine-protein phosphatase 2B catalytic subunit alpha isoform isoform X1 [K04348; EC 3.1.3.16]
- PPP3CB (102414534): serine/threonine-protein phosphatase 2B catalytic subunit beta isoform isoform X7 [K04348; EC 3.1.3.16]
- PPP3CC (102415631): serine/threonine-protein phosphatase 2B catalytic subunit gamma isoform isoform X1 [K04348; EC 3.1.3.16]
- BRAF (102401079): serine/threonine-protein kinase B-raf isoform X2 [K04365; EC 2.7.11.1]
- RAF1 (102412922): RAF proto-oncogene serine/threonine-protein kinase isoform X1 [K04366; EC 2.7.11.1]
- MAP2K1 (102396842): dual specificity mitogen-activated protein kinase kinase 1 isoform X1 [K04368; EC 2.7.12.2]
- MAP2K2 (102401744): dual specificity mitogen-activated protein kinase kinase 2 isoform X1 [K04369; EC 2.7.12.2]
- MAPK1 (102396206): mitogen-activated protein kinase 1 isoform X1 [K04371; EC 2.7.11.24]
- MAPK3 (102403296): mitogen-activated protein kinase 3 [K04371; EC 2.7.11.24]
- ATF4 (102393344): cyclic AMP-dependent transcription factor ATF-4 [K04374]
- 112580290: cyclic AMP-dependent transcription factor ATF-4-like [K04374]
- MAPT (102415365): microtubule-associated protein tau isoform X11 [K04380]
- IL1A (102413678): interleukin-1 alpha isoform X1 [K04383]
- AXIN2 (102388903): axin-2 [K04385]
- FAS (102408756): tumor necrosis factor receptor superfamily member 6 [K04390]
- CASP7 (102397231): caspase-7 [K04397; EC 3.4.22.60]
- CASP8 (102412929): caspase-8 [K04398; EC 3.4.22.61]
- CASP9 (102412012): caspase-9 [K04399; EC 3.4.22.62]
- MAP3K5 (102408502): mitogen-activated protein kinase kinase kinase 5 isoform X2 [K04426; EC 2.7.11.25]
- MAP2K7 (102404881): dual specificity mitogen-activated protein kinase kinase 7 isoform X2 [K04431; EC 2.7.12.2]
- MAPK8 (102393434): mitogen-activated protein kinase 8 isoform X2 [K04440; EC 2.7.11.24]
- MAPK10 (102396572): mitogen-activated protein kinase 10 isoform X2 [K04440; EC 2.7.11.24]
- MAPK9 (102403452): mitogen-activated protein kinase 9 isoform X5 [K04440; EC 2.7.11.24]
- DDIT3 (102405069): DNA damage-inducible transcript 3 protein [K04452]
- AKT3 (102391021): RAC-gamma serine/threonine-protein kinase isoform X4 [K04456; EC 2.7.11.1]
- AKT1 (102397969): RAC-alpha serine/threonine-protein kinase isoform X1 [K04456; EC 2.7.11.1]
- AKT2 (102398761): RAC-beta serine/threonine-protein kinase [K04456; EC 2.7.11.1]
- CHUK (102399613): inhibitor of nuclear factor kappa-B kinase subunit alpha isoform X3 [K04467; EC 2.7.11.10]
- PSEN1 (102395946): presenilin-1 isoform X4 [K04505; EC 3.4.23.-]
- IL1B (102396262): interleukin-1 beta isoform X1 [K04519]
- APP (102416140): amyloid beta A4 protein [K04520]
- BACE1 (102396105): beta-site APP-cleaving enzyme 1 (memapsin 2) [K04521; EC 3.4.23.46]
- PSEN2 (102402822): presenilin 2 [K04522; EC 3.4.23.-]
- APOE (102400267): apolipoprotein E isoform X1 [K04524]
- INS (102396436): insulin [K04526]
- INSR (102391024): insulin receptor isoform X1 [K04527; EC 2.7.10.1]
- SNCA (102393969): alpha-synuclein isoform X3 [K04528]
- APBB1 (102399367): amyloid beta A4 precursor protein-binding family B member 1 [K04529]
- NAE1 (102395603): NEDD8-activating enzyme E1 regulatory subunit [K04532]
- LRP1 (102397301): low-density lipoprotein receptor-related protein 1 (alpha-2-macroglobulin receptor) [K04550]
- GRM5 (102399934): metabotropic glutamate receptor 5 [K04604]
- 102409250: guanine nucleotide-binding protein G(q) subunit alpha [K04634]
- BID (102399521): BH3-interacting domain death agonist isoform X1 [K04726]
- RELA (102397938): transcription factor P65 [K04735]
- CHRNA7 (102397911): neuronal acetylcholine receptor subunit alpha-7 isoform X1 [K04809]
- CACNA1C (102407190): voltage-dependent L-type calcium channel subunit alpha-1C isoform X9 [K04850]
- CACNA1D (102405249): voltage-dependent L-type calcium channel subunit alpha-1D isoform X1 [K04851]
- CACNA1F (102407399): voltage-dependent L-type calcium channel subunit alpha-1F [K04853]
- CACNA1S (102397191): voltage-dependent L-type calcium channel subunit alpha-1S isoform X1 [K04857]
- ITPR1 (102412452): inositol 1,4,5-trisphosphate receptor type 1 isoform X8 [K04958]
- ITPR2 (102401062): inositol 1,4,5-trisphosphate receptor type 2 isoform X2 [K04959]
- ITPR3 (102409793): inositol 1,4,5-trisphosphate receptor type 3 isoform X1 [K04960]
- RYR3 (102400486): ryanodine receptor 3 [K04963]
- GRIN1 (102403040): glutamate receptor ionotropic, NMDA 1 isoform X4 [K05208]
- GRIN2A (102409649): glutamate receptor ionotropic, NMDA 2A [K05209]
- GRIN2B (102412577): glutamate receptor ionotropic, NMDA 2B [K05210]
- GRIN2C (102395890): glutamate receptor ionotropic, NMDA 2C [K05211]
- GRIN2D (102389891): glutamate receptor ionotropic, NMDA 2D [K05212]
- IL6 (102415101): interleukin-6 isoform X1 [K05405]
- CSF1 (102395229): macrophage colony-stimulating factor 1 isoform X3 [K05453]
- ATP2A3 (102398267): sarcoplasmic/endoplasmic reticulum calcium ATPase 3 isoform X1 [K05853; EC 7.2.2.10]
- ATP2A1 (102414062): sarcoplasmic/endoplasmic reticulum calcium ATPase 1 isoform X1 [K05853; EC 7.2.2.10]
- ATP2A2 (102415069): sarcoplasmic/endoplasmic reticulum calcium ATPase 2 [K05853; EC 7.2.2.10]
- PLCB2 (102389945): 1-phosphatidylinositol 4,5-bisphosphate phosphodiesterase beta-2 isoform X1 [K05858; EC 3.1.4.11]
- PLCB1 (102405830): 1-phosphatidylinositol 4,5-bisphosphate phosphodiesterase beta-1 isoform X2 [K05858; EC 3.1.4.11]
- PLCB4 (102412320): 1-phosphatidylinositol 4,5-bisphosphate phosphodiesterase beta-4 isoform X3 [K05858; EC 3.1.4.11]
- PLCB3 (102413748): 1-phosphatidylinositol 4,5-bisphosphate phosphodiesterase beta-3 isoform X1 [K05858; EC 3.1.4.11]
- VDAC1 (102409656): voltage-dependent anion-selective channel protein 1 [K05862]
- SLC25A6 (102400898): ADP/ATP translocase 3 [K05863]
- SLC25A31 (102405012): ADP/ATP translocase 4 [K05863]
- 102413761: ADP/ATP translocase 2-like [K05863]
- SLC25A4 (102413768): ADP/ATP translocase 1 [K05863]
- SLC25A5 (102415498): ADP/ATP translocase 2 [K05863]
- PPID (102409149): peptidyl-prolyl isomerase D [K05864; EC 5.2.1.8]
- ADAM17 (102393245): disintegrin and metalloproteinase domain-containing protein 17 isoform X1 [K06059; EC 3.4.24.86]
- PSENEN (102412422): presenilin enhancer 2 [K06170]
- NCSTN (102408005): nicastrin [K06171]
- APH1A (102392799): gamma-secretase subunit APH-1 [K06172]
- APH1B (102396272): gamma-secretase subunit APH-1 [K06172]
- PPP3R2 (102400804): calcineurin subunit B type 2 [K06268]
- ADRM1 (102412438): proteasomal ubiquitin receptor ADRM1 isoform X1 [K06691]
- PSMD9 (102401028): 26S proteasome non-ATPase regulatory subunit 9 isoform X1 [K06693]
- ADAM10 (102390753): disintegrin and metalloproteinase domain-containing protein 10 [K06704; EC 3.4.24.81]
- IRS2 (102405314): insulin receptor substrate 2 isoform X3 [K07187]
- MTOR (102407977): serine/threonine-protein kinase mTOR [K07203; EC 2.7.11.1]
- IKBKB (102398886): inhibitor of nuclear factor kappa-B kinase subunit beta isoform X1 [K07209; EC 2.7.11.10]
- IKBKG (102394706): NF-kappa-B essential modulator isoform X6 [K07210]
- TUBA8 (102394738): tubulin alpha-8 chain [K07374]
- 102397197: tubulin alpha-1D chain isoform X1 [K07374]
- 102397626: tubulin alpha-4A chain [K07374]
- 102399969: tubulin alpha-1B chain [K07374]
- 102405836: tubulin alpha-1C chain [K07374]
- TUBAL3 (102405981): tubulin alpha chain-like 3 [K07374]
- 102412090: tubulin alpha-1A chain-like [K07374]
- 102414462: tubulin alpha-1A chain [K07374]
- 102415619: tubulin alpha-1A chain [K07374]
- 112579865: tubulin alpha-3 chain [K07374]
- 112584592: tubulin alpha-1C chain [K07374]
- TUBB6 (102396504): tubulin beta-6 chain [K07375]
- TUBB2A (102398816): tubulin beta-2A chain [K07375]
- TUBB3 (102403160): tubulin beta-3 chain [K07375]
- TUBB4B (102407148): tubulin beta-4B chain [K07375]
- TUBB4A (102410657): tubulin beta-4A chain [K07375]
- 102411164: tubulin beta-2B chain [K07375]
- TUBB1 (102412866): tubulin beta-1 chain isoform X1 [K07375]
- TUBB (102413762): tubulin beta chain [K07375]
- BACE2 (102400736): beta-site APP-cleaving enzyme 2 (memapsin 1) [K07747; EC 3.4.23.45]
- KRAS (102392995): GTPase KRas isoform X2 [K07827]
- NRAS (102399487): GTPase NRas isoform X2 [K07828]
- NOX1 (102415136): NADPH oxidase 1 [K08008]
- ULK2 (102397685): serine/threonine-protein kinase ULK2 isoform X6 [K08269; EC 2.7.11.1]
- ATG13 (102412504): autophagy-related protein 13 isoform X6 [K08331]
- PIK3R4 (102401715): phosphoinositide 3-kinase regulatory subunit 4 [K08333; EC 2.7.11.1]
- BECN2 (102393899): beclin-2 [K08334]
- BECN1 (102406464): beclin-1 isoform X1 [K08334]
- HSD17B10 (102403269): 3-hydroxyacyl-CoA dehydrogenase type-2 [K08683; EC 1.1.1.35, 1.1.1.178]
- 102391189: cytochrome c [K08738]
- 112581627: cytochrome c [K08738]
- ARAF (102392863): serine/threonine-protein kinase A-Raf isoform X2 [K08845; EC 2.7.11.1]
- ERN1 (102404660): serine/threonine-protein kinase/endoribonuclease IRE1 isoform X1 [K08852; EC 2.7.11.1, 3.1.26.-]
- EIF2AK3 (102406027): eukaryotic translation initiation factor 2-alpha kinase 3 [K08860; EC 2.7.11.1]
- CSNK1A1 (102403156): casein kinase I isoform X4 [K08957; EC 2.7.11.1]
- 123331721: casein kinase I [K08957; EC 2.7.11.1]
- 102406115: casein kinase I isoform X3 [K08960; EC 2.7.11.1]
- 102404909: uncharacterized protein LOC102404909 [K09027]
- XBP1 (102408041): LOW QUALITY PROTEIN: X-box-binding protein 1 [K09027]
- ATF6 (102394003): cyclic AMP-dependent transcription factor ATF-6 alpha [K09054]
- PPIF (102390799): peptidyl-prolyl cis-trans isomerase F, mitochondrial isoform X1 [K09565; EC 5.2.1.8]
- KIF5A (102391540): kinesin heavy chain isoform X1 [K10396; EC 5.6.1.3]
- KIF5B (102411476): kinesin-1 heavy chain isoform X3 [K10396; EC 5.6.1.3]
- KIF5C (102414769): kinesin heavy chain [K10396; EC 5.6.1.3]
- KLC3 (102393649): kinesin light chain 3 [K10407]
- 102395742: kinesin light chain 1 isoform X11 [K10407]
- KLC4 (102399828): kinesin light chain 4 [K10407]
- KLC2 (102415008): kinesin light chain 2 isoform X1 [K10407]
- 102390304: NADH dehydrogenase (ubiquinone) 1 beta subcomplex subunit 11 [K11351]
- NDUFB11 (102407654): NADH dehydrogenase [ubiquinone] 1 beta subcomplex subunit 11, mitochondrial [K11351]
- NDUFA12 (102401861): NADH dehydrogenase [ubiquinone] 1 alpha subcomplex subunit 12 [K11352]
- NDUFA13 (102413692): NADH dehydrogenase [ubiquinone] 1 alpha subcomplex subunit 13 [K11353]
- CDK5R1 (102400547): cyclin-dependent kinase 5 activator 1 [K11716]
- PTGS2 (102416528): prostaglandin G/H synthase 2 [K11987; EC 1.14.99.1]
- NOS1 (102400136): nitric oxide synthase, brain [K13240; EC 1.14.13.39]
- NOS2 (102401026): nitric oxide synthase, inducible isoform X1 [K13241; EC 1.14.13.39]
- SLC39A2 (102391223): zinc transporter ZIP2 isoform X1 [K14709]
- SLC39A1 (102397768): zinc transporter ZIP1 isoform X1 [K14709]
- SLC39A3 (102412211): zinc transporter ZIP3 isoform X2 [K14709]
- SLC39A5 (102391181): zinc transporter ZIP5 [K14711]
- SLC39A6 (102408399): zinc transporter ZIP6 [K14712]
- SLC39A7 (102397374): zinc transporter SLC39A7 isoform X1 [K14713]
- SLC39A8 (102413959): metal cation symporter ZIP8 [K14714]
- SLC39A9 (102399332): zinc transporter ZIP9 isoform X1 [K14715]
- SLC39A10 (102397839): zinc transporter ZIP10 [K14716]
- SLC39A11 (102399507): zinc transporter ZIP11 isoform X2 [K14717]
- SLC39A12 (102414542): zinc transporter ZIP12 isoform X10 [K14718]
- SLC39A13 (102399228): zinc transporter ZIP13 isoform X5 [K14719]
- SLC39A14 (102407602): metal cation symporter ZIP14 isoform X2 [K14720]
- VDAC2 (102391970): voltage-dependent anion-selective channel protein 2 [K15040]
- VDAC3 (102400092): voltage-dependent anion-selective channel protein 3 isoform X2 [K15041]
- IRS1 (102416637): insulin receptor substrate 1 [K16172]
- EIF2AK2 (102391649): interferon-induced, double-stranded RNA-activated protein kinase isoform X2 [K16195; EC 2.7.11.1]
- 102404040: insulin receptor substrate 3 [K17445]
- IRS4 (102400715): insulin receptor substrate 4 [K17446]
- RB1CC1 (102412184): RB1-inducible coiled-coil protein 1 [K17589]
- ATG14 (102392566): beclin 1-associated autophagy-related key regulator isoform X2 [K17889]
- ATG2B (102392945): autophagy-related protein 2 homolog B isoform X1 [K17906]
- ATG2A (102414670): autophagy-related protein 2 homolog A isoform X2 [K17906]
- WIPI1 (102391221): WD repeat domain phosphoinositide-interacting protein 1 [K17908]
- WIPI2 (102411428): WD repeat domain phosphoinositide-interacting protein 2 isoform X1 [K17908]
- AMBRA1 (102409652): activating molecule in BECN1-regulated autophagy protein 1 isoform X1 [K17985]
- AGER (102399460): advanced glycosylation end product-specific receptor isoform X4 [K19722]
- ATG101 (102392960): autophagy-related protein 101 [K19730]
- RTN4 (102411674): reticulon-4 isoform X3 [K20720]
- RTN3 (102401780): reticulon-3 isoform X1 [K20723]
- MCU (102412937): calcium uniporter protein, mitochondrial isoform X1 [K20858]
- NRBF2 (102397292): nuclear receptor-binding factor 2 isoform X3 [K21246]
- ULK1 (102398206): serine/threonine-protein kinase ULK1 isoform X1 [K21357; EC 2.7.11.1]
- SLC11A2 (102405734): natural resistance-associated macrophage protein 2 isoform X3 [K21398]
- 102407231: natural resistance-associated macrophage protein 2 isoform X6 [K21398]
- 102411837: LOW QUALITY PROTEIN: natural resistance-associated macrophage protein 2-like [K21398]
- CYBB (102415288): NADPH oxidase 2 [K21421; EC 1.-.-.-]
- NOX4 (102407509): NADPH oxidase 4 [K21423; EC 1.6.3.-]
